Nutrient uptake > sulfur assimilation > sulfate assimilation
Anthoceros agrestis, MapMan bin assignment (PLAZA 5.0)

Identifier: 25.2.1
Parent bin: Nutrient uptake > sulfur assimilation
Child terms with annotated genes: Nutrient uptake > sulfur assimilation > sulfate assimilation > ATP sulfurylase (APS) (2); Nutrient uptake > sulfur assimilation > sulfate assimilation > adenosine phosphosulfate kinase (APK) (4); Nutrient uptake > sulfur assimilation > sulfate assimilation > (phospho)adenosine phosphosulfate reductase (APR) (1); Nutrient uptake > sulfur assimilation > sulfate assimilation > Fd-dependent sulfite reductase (SIR) (1)

Nutrient uptake > sulfur assimilation > sulfate assimilation > ATP sulfurylase (APS) (2):
- AagrBONN_evm.TU.Sc2ySwM_117.962
- AagrBONN_evm.TU.Sc2ySwM_228.396

Nutrient uptake > sulfur assimilation > sulfate assimilation > adenosine phosphosulfate kinase (APK) (4):
AagrBONN_evm.TU.Sc2ySwM_344.2818, AagrBONN_evm.TU.Sc2ySwM_117.2018, AagrBONN_evm.TU.Sc2ySwM_228.257__258, AagrBONN_evm.TU.Sc2ySwM_228.373

Nutrient uptake > sulfur assimilation > sulfate assimilation > (phospho)adenosine phosphosulfate reductase (APR) (1):
- AagrBONN_evm.TU.Sc2ySwM_117.2930

Nutrient uptake > sulfur assimilation > sulfate assimilation > Fd-dependent sulfite reductase (SIR) (1):
- AagrBONN_evm.TU.Sc2ySwM_368.1754
